A KEGG organism pathway
Organism: Cryptococcus depauperatus (Eukaryotes > Fungi > Basidiomycetes > Tremellomycetes)
Derived from the reference map by orthology, which does not show that the pathway is active here.

## Reaction sequence 1 (genes listed for only part of it)
1. L-Aspartate => Iminoaspartate. Reaction R00481 or R07410 or R07407. No gene is listed for this step.
2. Iminoaspartate => Quinolinate. Reaction R04292. No gene is listed for this step.
3. Quinolinate => Nicotinate D-ribonucleotide. Nicotinate D-ribonucleotide + Diphosphate + CO2 <=> Quinolinate + 5-Phospho-alpha-D-ribose 1-diphosphate (R03348, EC 2.4.2.19). Catalysed by nicotinate-nucleotide pyrophosphorylase (carboxylating): L203_100998 (91085212).
4. Nicotinate D-ribonucleotide <=> Deamino-NAD+. ATP + Nicotinate D-ribonucleotide <=> Diphosphate + Deamino-NAD+ (R03005, EC 2.7.7.1, 2.7.7.18). Catalysed by nicotinamide mononucleotide adenylyltransferase: L203_103218 (91087429); nicotinamide-nucleotide adenylyltransferase: L203_102171 (91086383).
5. Deamino-NAD+ => NAD+. ATP + Deamino-NAD+ + L-Glutamine + H2O <=> AMP + Diphosphate + NAD+ + L-Glutamate (R00257, EC 6.3.5.1). Catalysed by NAD+ synthase (glutamine-hydrolysing): L203_102545 (91086757).

## Further reactions
  Succinate semialdehyde => Succinate. Succinate semialdehyde + NAD+ + H2O <=> Succinate + NADH + H+ (R00713, EC 1.2.1.16). Catalysed by succinate-semialdehyde dehydrogenase / glutarate-semialdehyde dehydrogenase: L203_100069 (91084285).
  Succinate semialdehyde => Succinate. Succinate semialdehyde + NADP+ + H2O <=> Succinate + NADPH + H+ (R00714, EC 1.2.1.16, 1.2.1.79). Catalysed by succinate-semialdehyde dehydrogenase / glutarate-semialdehyde dehydrogenase: L203_100069.
  Nicotinate D-ribonucleotide <=> Nicotinate. Nicotinate D-ribonucleotide + Diphosphate + ADP + Orthophosphate <=> Nicotinate + 5-Phospho-alpha-D-ribose 1-diphosphate + ATP + H2O + H+ (R01724, EC 6.3.4.21). Catalysed by nicotinate phosphoribosyltransferase: L203_103778 (91087988).
  Nicotinate D-ribonucleotide => Nicotinate D-ribonucleoside. Nicotinate D-ribonucleotide + H2O <=> Nicotinate D-ribonucleoside + Orthophosphate (R03346, EC 3.1.3.5). Catalysed by 5'-nucleotidase: L203_106393 (91090601).
  Nicotinate D-ribonucleoside => Nicotinate D-ribonucleotide. Nicotinate D-ribonucleotide + ADP <=> Nicotinate D-ribonucleoside + ATP (R03347, EC 2.7.1.173). Catalysed by nicotinamide/nicotinate riboside kinase: L203_102732 (91086943).
  Deamino-NAD+ => Nicotinate D-ribonucleotide. Deamino-NAD+ + H2O <=> AMP + Nicotinate D-ribonucleotide (R03004, EC 3.6.1.22). Catalysed by NAD+ diphosphatase: L203_101406 (91085619).
  Nicotinamide => Nicotinate. Nicotinamide + H2O <=> Nicotinate + Ammonia (R01268, EC 3.5.1.19). Catalysed by nicotinamidase: L203_104881 (91089090).
  NAD+ => Nicotinamide D-ribonucleotide. NAD+ + H2O <=> AMP + Nicotinamide D-ribonucleotide (R00103, EC 3.6.1.22). Catalysed by NAD+ diphosphatase: L203_101406.
  Nicotinamide D-ribonucleotide <=> NAD+. ATP + Nicotinamide D-ribonucleotide <=> Diphosphate + NAD+ (R00137, EC 2.7.7.1, 2.7.7.18). Catalysed by nicotinamide mononucleotide adenylyltransferase: L203_103218; nicotinamide-nucleotide adenylyltransferase: L203_102171.
  NAD+ => NADP+. ATP + NAD+ <=> ADP + NADP+ (R00104, EC 2.7.1.23). Catalysed by NAD+ kinase: L203_106081 (91090289).
  NAD+ => Nicotinamide. NAD+ + Histone N6-acetyl-L-lysine + H2O <=> Nicotinamide + Histone-L-lysine + O-Acetyl-ADP-ribose + H+ (R10633, EC 2.3.1.286). Catalysed by NAD-dependent protein deacetylase SIR2: L203_103591 (91087802), L203_104508 (91088718); NAD-dependent protein deacetylase/lipoamidase sirtuin 4: L203_105233 (91089442).
  NAD+ => Nicotinamide. NAD+ + Protein N6-acetyl-L-lysine + H2O <=> Nicotinamide + Protein lysine + O-Acetyl-ADP-ribose + H+ (R10634, EC 2.3.1.286). Catalysed by NAD-dependent protein deacetylase SIR2: L203_103591, L203_104508; NAD-dependent protein deacetylase/lipoamidase sirtuin 4: L203_105233.
  Nicotinamide D-ribonucleotide => Nicotinamide-beta-riboside. Nicotinamide D-ribonucleotide + H2O <=> Nicotinamide-beta-riboside + Orthophosphate (R02323, EC 3.1.3.5). Catalysed by 5'-nucleotidase: L203_106393.
  Nicotinamide-beta-riboside => Nicotinamide D-ribonucleotide. ATP + Nicotinamide-beta-riboside <=> ADP + Nicotinamide D-ribonucleotide (R02324, EC 2.7.1.22). Catalysed by nicotinamide/nicotinate riboside kinase: L203_102732.

The pathway described above: Nicotinate and nicotinamide metabolism - Cryptococcus depauperatus
KEGG pathway cdep00760
Class: Metabolism > Metabolism of cofactors and vitamins
